Organism: Aspergillus parasiticus. Proteins placed by automatic annotation (unreviewed entries).

Sub-pathway: (R)-mevalonate from acetyl-CoA
Step 3 of 3: hydroxymethylglutaryl-CoA reductase (NADPH) (EC 1.1.1.34). Genes: BDV34DRAFT_29399 (A0A5N6D3F6), BDV34DRAFT_21681 (A0A5N6D574)
  (R)-mevalonate + 2 NADP(+) + CoA = (3S)-3-hydroxy-3-methylglutaryl-CoA + 2 NADPH + 2 H(+) [RHEA:15989]

Pathway: (R)-mevalonate biosynthesis (metabolic intermediate biosynthesis) in Aspergillus parasiticus.
